Organism: Aquabacterium commune. Proteins placed by automatic annotation (unreviewed entries).

Sub-pathway: (S)-dihydroorotate from bicarbonate
Step 1 of 3: carbamoyl-phosphate synthase (glutamine-hydrolyzing) (EC 6.3.5.5); glutaminase (EC 3.5.1.2). Genes: carA (EV672_10313, A0A4R6RED5)
  hydrogencarbonate + L-glutamine + 2 ATP + H2O = carbamoyl phosphate + L-glutamate + 2 ADP + phosphate + 2 H(+) [RHEA:18633]
  L-glutamine + H2O = L-glutamate + NH4(+) [RHEA:15889]
Step 1 of 3: carbamoyl-phosphate synthase (glutamine-hydrolyzing) (EC 6.3.5.5); carbamoyl-phosphate synthase (ammonia) (EC 6.3.4.16). Genes: carB (EV672_10314, A0A4R6RFL0)
  hydrogencarbonate + L-glutamine + 2 ATP + H2O = carbamoyl phosphate + L-glutamate + 2 ADP + phosphate + 2 H(+) [RHEA:18633]
  hydrogencarbonate + NH4(+) + 2 ATP = carbamoyl phosphate + 2 ADP + phosphate + 2 H(+) [RHEA:18029]
Step 2 of 3: aspartate carbamoyltransferase (EC 2.1.3.2). Genes: pyrB (EV672_101389, A0A4R6RNQ2)
  carbamoyl phosphate + L-aspartate = N-carbamoyl-L-aspartate + phosphate + H(+) [RHEA:20013]
Step 3 of 3: dihydroorotase (EC 3.5.2.3). Genes: pyrC (EV672_10777, A0A4R6R7U4)
  (S)-dihydroorotate + H2O = N-carbamoyl-L-aspartate + H(+) [RHEA:24296]

Sub-pathway: orotate from (S)-dihydroorotate (quinone route)
Step 1 of 1: dihydroorotate dehydrogenase (quinone) (EC 1.3.5.2). Genes: pyrD (EV672_10337, A0A4R6RE24)
  (S)-dihydroorotate + a quinone = orotate + a quinol [RHEA:30187]

Sub-pathway: UMP from orotate
Step 1 of 2: orotate phosphoribosyltransferase (EC 2.4.2.10). Genes: pyrE (EV672_108112, A0A4R6R701)
  orotidine 5'-phosphate + diphosphate = orotate + 5-phospho-alpha-D-ribose 1-diphosphate [RHEA:10380]
Step 2 of 2: orotidine-5'-phosphate decarboxylase (EC 4.1.1.23). Genes: pyrF (EV672_11081, A0A4R6R5P0)
  orotidine 5'-phosphate + H(+) = UMP + CO2 [RHEA:11596]

Pathway: UMP biosynthesis via de novo pathway (pyrimidine metabolism) in Aquabacterium commune.
